Plant polysaccharide degradation in Klebsiella pneumoniae ERR2221118
Subsystem of AGORA2 Klebsiella pneumoniae ERR2221118, a genome-scale metabolic model of Klebsiella pneumoniae ERR2221118, version 2.01. It holds 6 reactions and 2 genes.
Reactions are grouped by the subsystem they have in other AGORA2 strains.

1. a-galactosidase (stachyose), EC 3.2.1.22
   Water + Stachyose ⇌ D-Galactose + Raffinose  (cytoplasm)
   Genes: ERR2221118.contigs.RAST.CDS.1510 or ERR2221118.contigs.RAST.CDS.1463

2. Raffinose galactohydrolase, EC 3.2.1.22
   Water + Raffinose → D-Galactose + Sucrose  (cytoplasm)
   Genes: ERR2221118.contigs.RAST.CDS.1510 or ERR2221118.contigs.RAST.CDS.1463

3. sucrose hydrolyzing enzyme, EC 3.2.1.26
   Water + Sucrose → D-Fructose + D-glucose  (cytoplasm)

4. raffinose hydrolyzing enzyme, EC 3.2.1.26
   Water + Raffinose → D-Fructose + Melibiose  (cytoplasm)

5. a-galactosidase (melibiose), EC 3.2.1.22
   Water + Melibiose → D-Galactose + D-glucose  (cytoplasm)
   Genes: ERR2221118.contigs.RAST.CDS.1510 or ERR2221118.contigs.RAST.CDS.1463

6. Xylotetraose degradation
   4 Water + Xylooligosaccharide, xylotetraose → 4 aldehydo-D-xylose  (cytoplasm)